A KEGG organism pathway
Organism: Novosphingobium resinovorum (Prokaryotes > Bacteria > Alphaproteobacteria > Novosphingobium)
Derived from the reference map by orthology, which does not show that the pathway is active here.

## Genes
  BES08_09725: D-alanine--D-alanine ligase [K01921; EC 6.3.2.4]
  BES08_08145: biotin carboxylase [K01921; EC 6.3.2.4]
  BES08_03940: alanine racemase [K01775; EC 5.1.1.1]
  BES08_19720: alanine racemase [K01775; EC 5.1.1.1]
  BES08_09765: UDP-N-acetylmuramoylalanyl-D-glutamyl-2,6-diaminopimelate--D-alanyl-D-alanine ligase [K01929; EC 6.3.2.10]
  BES08_09760: phospho-N-acetylmuramoyl-pentapeptide-transferase [K01000; EC 2.7.8.13]
  BES08_09745: undecaprenyldiphospho-muramoylpentapeptide beta-N-acetylglucosaminyltransferase [K02563; EC 2.4.1.227]

The pathway described above: Vancomycin resistance - Novosphingobium resinovorum
KEGG pathway nre01502
Class: Human Diseases > Drug resistance: antimicrobial
